# Sulfur metabolism - Oecophyllibacter saccharovorans
KEGG pathway neh00920
Organism: Oecophyllibacter saccharovorans (Prokaryotes > Bacteria > Alphaproteobacteria > Oecophyllibacter)
The steps and any description are KEGG's general ones. This genome's genes are matched to them by orthology.
Only part of this genome's gene assignments is listed here.
Class: Metabolism > Energy metabolism

[Cysteine biosynthesis, serine => cysteine (module M00021, complete in this genome)]
1) L-Serine => O-Acetyl-L-serine. L-Serine + Acetyl-CoA <=> O-Acetyl-L-serine + CoA (R00586, EC 2.3.1.30). Catalysed by serine O-acetyltransferase: cysE (E3E11_02055).
2) O-Acetyl-L-serine + Hydrogen sulfide => L-Cysteine. O-Acetyl-L-serine + Hydrogen sulfide <=> L-Cysteine + Acetate (R00897, EC 2.5.1.47). Catalysed by cysteine synthase: cysK (E3E11_04690).

[Further reactions]
- 3'-Phosphoadenylyl sulfate => Adenylyl sulfate. 3'-Phosphoadenylyl sulfate + H2O <=> Adenylyl sulfate + Orthophosphate (R00508, EC 3.1.3.7). Catalysed by 3'(2'), 5'-bisphosphate nucleotidase: E3E11_01500.

[Other genes on the map]
- E3E11_04555: ABC transporter ATP-binding protein [K15555; EC 7.6.2.14]

[Modules complete in this genome]
- Cysteine biosynthesis, serine => cysteine (M00021)
